# Zpz_sc01056.1.g00170.1.am.mk targets

Organism: Zoysia pacifica
Source: PlantRegMap
Method: promoter motif matches that lie in conserved elements or pass the FunTFBS conservation filter

Targets with a functional binding site (FunTFBS) (15):
Zpz_sc00709.1.g00050.1.am.mk, Zpz_sc00539.1.g00010.1.sm.mk, Zpz_sc01894.1.g00060.1.am.mk, Zpz_sc00372.1.g00020.1.am.mkhc, Zpz_sc00209.1.g00550.1.sm.mkhc, Zpz_sc00278.1.g00410.1.sm.mk, Zpz_sc02227.1.g00060.1.sm.mk, Zpz_sc00165.1.g00530.1.sm.mk, Zpz_sc00072.1.g00080.1.sm.mkhc, Zpz_sc00411.1.g00030.1.sm.mk, Zpz_sc01894.1.g00040.1.am.mk, Zpz_sc00175.1.g00040.1.am.mk, Zpz_sc00372.1.g00010.1.am.mk, Zpz_sc02391.1.g00030.1.am.mk, Zpz_sc00064.1.g00200.1.sm.mk

Targets with a motif in a conserved element (296):
Zpz_sc00581.1.g00150.1.sm.mk, Zpz_sc00040.1.g00640.1.sm.mkhc, Zpz_sc00528.1.g00150.1.sm.mk, Zpz_sc00158.1.g00300.1.sm.mk, Zpz_sc01503.1.g00010.1.am.mk, Zpz_sc00160.1.g00210.1.sm.mkhc, Zpz_sc01076.1.g00070.1.am.mk, Zpz_sc03187.1.g00080.1.am.mk, Zpz_sc00477.1.g00090.1.sm.mk, Zpz_sc00042.1.g00280.1.sm.mk, Zpz_sc02054.1.g00030.1.am.mk, Zpz_sc00356.1.g00330.1.sm.mk, Zpz_sc01130.1.g00150.1.sm.mk, Zpz_sc01733.1.g00120.1.sm.mkhc, Zpz_sc00137.1.g00250.1.sm.mkhc, Zpz_sc00040.1.g00630.1.sm.mk, Zpz_sc04670.1.g00060.1.sm.mk, Zpz_sc00875.1.g00030.1.sm.mkhc, Zpz_sc02071.1.g00090.1.am.mkhc, Zpz_sc02898.1.g00050.1.am.mk, Zpz_sc00847.1.g00030.1.am.mk, Zpz_sc02062.1.g00040.1.am.mk, Zpz_sc03279.1.g00020.1.sm.mkhc, Zpz_sc00097.1.g00060.1.sm.mk, Zpz_sc04113.1.g00010.1.sm.mk,
Zpz_sc03939.1.g00010.1.am.mk, Zpz_sc00686.1.g00220.1.sm.mkhc, Zpz_sc00003.1.g00240.1.sm.mkhc, Zpz_sc00370.1.g00180.1.sm.mk, Zpz_sc00385.1.g00130.1.am.mk, Zpz_sc00620.1.g00130.1.am.mkhc, Zpz_sc01790.1.g00040.1.am.mk, Zpz_sc00155.1.g00360.1.am.mkhc, Zpz_sc01676.1.g00010.1.sm.mkhc, Zpz_sc00235.1.g00310.1.am.mk, Zpz_sc00552.1.g00110.1.sm.mkhc, Zpz_sc00635.1.g00220.1.am.mkhc, Zpz_sc00003.1.g01110.1.am.mkhc, Zpz_sc02010.1.g00050.1.sm.mkhc, Zpz_sc01587.1.g00050.1.sm.mk, Zpz_sc00311.1.g00280.1.am.mk, Zpz_sc00465.1.g00210.1.sm.mkhc, Zpz_sc01003.1.g00290.1.sm.mkhc, Zpz_sc04431.1.g00010.1.sm.mkhc, Zpz_sc02460.1.g00010.1.am.mk, Zpz_sc00243.1.g00020.1.sm.mkhc, Zpz_sc01112.1.g00020.1.sm.mk, Zpz_sc01213.1.g00090.1.am.mk, Zpz_sc00031.1.g00820.1.am.mk, Zpz_sc02813.1.g00090.1.sm.mkhc,
Zpz_sc00552.1.g00100.1.sm.mk, Zpz_sc01785.1.g00080.1.am.mk, Zpz_sc01927.1.g00010.1.am.mk, Zpz_sc02153.1.g00140.1.sm.mkhc, Zpz_sc01977.1.g00150.1.am.mk, Zpz_sc00321.1.g00280.1.am.mk, Zpz_sc00278.1.g00090.1.sm.mk, Zpz_sc00286.1.g00090.1.sm.mkhc, Zpz_sc00476.1.g00100.1.sm.mk, Zpz_sc01156.1.g00010.1.sm.mk, Zpz_sc02656.1.g00040.1.sm.mk, Zpz_sc00763.1.g00190.1.sm.mk, Zpz_sc00763.1.g00180.1.sm.mkhc, Zpz_sc02514.1.g00030.1.am.mk, Zpz_sc00461.1.g00250.1.am.mkhc, Zpz_sc00035.1.g00470.1.am.mk, Zpz_sc00586.1.g00290.1.am.mk, Zpz_sc00268.1.g00180.1.am.mk, Zpz_sc03534.1.g00060.1.sm.mk, Zpz_sc01885.1.g00040.1.sm.mkhc, Zpz_sc01101.1.g00200.1.sm.mk, Zpz_sc00311.1.g00370.1.sm.mkhc, Zpz_sc00007.1.g00190.1.am.mk, Zpz_sc05147.1.g00040.1.am.mk, Zpz_sc01937.1.g00130.1.sm.mkhc,
Zpz_sc00661.1.g00390.1.sm.mkhc, Zpz_sc00522.1.g00340.1.sm.mk, Zpz_sc01019.1.g00070.1.am.mk, Zpz_sc00792.1.g00050.1.am.mk, Zpz_sc00048.1.g00120.1.sm.mk, Zpz_sc04372.1.g00020.1.am.mk, Zpz_sc00875.1.g00040.1.am.mkhc, Zpz_sc01125.1.g00120.1.am.mkhc, Zpz_sc01156.1.g00120.1.sm.mkhc, Zpz_sc01938.1.g00050.1.sm.mkhc, Zpz_sc02071.1.g00100.1.am.mk, Zpz_sc00154.1.g00110.1.am.mk, Zpz_sc00186.1.g00180.1.am.mk, Zpz_sc00434.1.g00080.1.sm.mkhc, Zpz_sc00013.1.g00390.1.sm.mkhc, Zpz_sc01019.1.g00060.1.sm.mkhc, Zpz_sc01305.1.g00150.1.am.mk, Zpz_sc00018.1.g00570.1.am.mk, Zpz_sc01946.1.g00030.1.sm.mk, Zpz_sc02213.1.g00070.1.sm.mkhc, Zpz_sc02797.1.g00010.1.am.mk, Zpz_sc00403.1.g00140.1.sm.mkhc, Zpz_sc00001.1.g01180.1.am.mk, Zpz_sc00591.1.g00200.1.am.mk, Zpz_sc01101.1.g00080.1.sm.mk,
Zpz_sc03608.1.g00080.1.am.mk, Zpz_sc04372.1.g00010.1.am.mk, Zpz_sc00088.1.g00200.1.am.mk, Zpz_sc01919.1.g00090.1.am.mk, Zpz_sc02117.1.g00170.1.am.mk, Zpz_sc03545.1.g00060.1.sm.mkhc, Zpz_sc00856.1.g00230.1.am.mk, Zpz_sc02996.1.g00110.1.sm.mkhc, Zpz_sc01101.1.g00090.1.sm.mk, Zpz_sc00817.1.g00180.1.sm.mk, Zpz_sc03946.1.g00080.1.sm.mk, Zpz_sc00220.1.g00030.1.sm.mkhc, Zpz_sc00104.1.g00200.1.sm.mkhc, Zpz_sc00797.1.g00180.1.am.mk, Zpz_sc00730.1.g00270.1.am.mk, Zpz_sc05115.1.g00030.1.sm.mk, Zpz_sc00031.1.g00640.1.sm.mkhc, Zpz_sc00318.1.g00160.1.sm.mkhc, Zpz_sc00103.1.g00180.1.sm.mkhc, Zpz_sc00416.1.g00160.1.sm.mk, Zpz_sc01623.1.g00020.1.sm.mk, Zpz_sc01493.1.g00020.1.am.mk, Zpz_sc03905.1.g00020.1.am.mk, Zpz_sc04702.1.g00030.1.am.mk, Zpz_sc00263.1.g00320.1.am.mkhc,
Zpz_sc01410.1.g00020.1.am.mk, Zpz_sc00017.1.g00100.1.sm.mk, Zpz_sc04016.1.g00040.1.sm.mk, Zpz_sc01929.1.g00020.1.am.mk, Zpz_sc03203.1.g00070.1.am.mk, Zpz_sc03727.1.g00010.1.sm.mkhc, Zpz_sc00526.1.g00210.1.sm.mkhc, Zpz_sc00042.1.g00440.1.am.mk, Zpz_sc03643.1.g00010.1.am.mk, Zpz_sc01395.1.g00060.1.sm.mk, Zpz_sc00546.1.g00300.1.sm.mkhc, Zpz_sc00119.1.g00190.1.am.mk, Zpz_sc01488.1.g00020.1.sm.mk, Zpz_sc00847.1.g00040.1.am.mkhc, Zpz_sc00095.1.g00380.1.sm.mkhc, Zpz_sc01041.1.g00060.1.sm.mkhc, Zpz_sc01134.1.g00130.1.am.mkhc, Zpz_sc01178.1.g00040.1.am.mk, Zpz_sc02617.1.g00030.1.sm.mkhc, Zpz_sc00461.1.g00030.1.sm.mk, Zpz_sc00615.1.g00130.1.am.mk, Zpz_sc00267.1.g00010.1.am.mk, Zpz_sc02421.1.g00020.1.am.mk, Zpz_sc00242.1.g00020.1.sm.mk, Zpz_sc00485.1.g00090.1.sm.mk,
Zpz_sc02833.1.g00060.1.am.mk, Zpz_sc02731.1.g00040.1.am.mk, Zpz_sc00259.1.g00100.1.sm.mkhc, Zpz_sc03202.1.g00070.1.am.mk, Zpz_sc04018.1.g00030.1.am.mk, Zpz_sc01647.1.g00050.1.sm.mkhc, Zpz_sc00349.1.g00110.1.sm.mkhc, Zpz_sc00546.1.g00210.1.sm.mk, Zpz_sc03164.1.g00020.1.am.mkhc, Zpz_sc00361.1.g00180.1.sm.mk, Zpz_sc01660.1.g00070.1.sm.mkhc, Zpz_sc03480.1.g00020.1.sm.mk, Zpz_sc02559.1.g00020.1.sm.mk, Zpz_sc00595.1.g00090.1.sm.mkhc, Zpz_sc00302.1.g00030.1.sm.mk, Zpz_sc00437.1.g00230.1.sm.mk, Zpz_sc03028.1.g00050.1.sm.mkhc, Zpz_sc03462.1.g00030.1.am.mk, Zpz_sc00020.1.g00600.1.sm.mk, Zpz_sc00497.1.g00100.1.am.mk, Zpz_sc00391.1.g00110.1.am.mk, Zpz_sc03249.1.g00080.1.sm.mkhc, Zpz_sc00060.1.g00810.1.sm.mkhc, Zpz_sc03046.1.g00020.1.am.mk, Zpz_sc00304.1.g00370.1.am.mk,
Zpz_sc01680.1.g00190.1.am.mk, Zpz_sc00395.1.g00070.1.am.mk, Zpz_sc00194.1.g00560.1.sm.mk, Zpz_sc00434.1.g00070.1.am.mkhc, Zpz_sc00588.1.g00130.1.am.mk, Zpz_sc00232.1.g00520.1.sm.mkhc, Zpz_sc00048.1.g00130.1.sm.mk, Zpz_sc01183.1.g00090.1.sm.mk, Zpz_sc00097.1.g00120.1.sm.mkhc, Zpz_sc03946.1.g00100.1.am.mk, Zpz_sc00475.1.g00120.1.sm.mkhc, Zpz_sc01857.1.g00080.1.sm.mk, Zpz_sc00155.1.g00350.1.am.mk, Zpz_sc00358.1.g00080.1.sm.mkhc, Zpz_sc05149.1.g00010.1.sm.mkhc, Zpz_sc00113.1.g00530.1.am.mk, Zpz_sc01048.1.g00130.1.am.mk, Zpz_sc00058.1.g00890.1.sm.mkhc, Zpz_sc02442.1.g00110.1.sm.mkhc, Zpz_sc00225.1.g00010.1.sm.mkhc, Zpz_sc03203.1.g00060.1.am.mk, Zpz_sc01250.1.g00170.1.sm.mkhc, Zpz_sc00581.1.g00160.1.am.mk, Zpz_sc03346.1.g00030.1.am.mk, Zpz_sc00361.1.g00190.1.sm.mkhc,
Zpz_sc01508.1.g00020.1.es.mkhc, Zpz_sc00235.1.g00320.1.sm.mk, Zpz_sc02153.1.g00150.1.am.mk, Zpz_sc02617.1.g00120.1.am.mkhc, Zpz_sc00035.1.g00620.1.sm.mk, Zpz_sc01080.1.g00030.1.sm.mk, Zpz_sc01311.1.g00070.1.am.mk, Zpz_sc00024.1.g00480.1.am.mkhc, Zpz_sc00499.1.g00250.1.am.mkhc, Zpz_sc00143.1.g00210.1.sm.mk, Zpz_sc00903.1.g00070.1.sm.mk, Zpz_sc00309.1.g00410.1.sm.mk, Zpz_sc03480.1.g00010.1.am.mk, Zpz_sc02055.1.g00010.1.am.mk, Zpz_sc04504.1.g00010.1.am.mk, Zpz_sc02419.1.g00080.1.am.mkhc, Zpz_sc02896.1.g00060.1.sm.mkhc, Zpz_sc01881.1.g00020.1.am.mkhc, Zpz_sc02733.1.g00040.1.sm.mk, Zpz_sc00298.1.g00200.1.sm.mk, Zpz_sc00536.1.g00110.1.am.mkhc, Zpz_sc00169.1.g00020.1.am.mkhc, Zpz_sc01251.1.g00180.1.am.mk, Zpz_sc04638.1.g00010.1.sm.mkhc, Zpz_sc00236.1.g00060.1.sm.mkhc,
Zpz_sc01304.1.g00010.1.am.mk, Zpz_sc00187.1.g00190.1.sm.mk, Zpz_sc00223.1.g00160.1.am.mk, Zpz_sc04214.1.g00010.1.am.mk, Zpz_sc02012.1.g00010.1.sm.mk, Zpz_sc00142.1.g00160.1.sm.mk, Zpz_sc04151.1.g00020.1.sm.mk, Zpz_sc01859.1.g00070.1.sm.mk, Zpz_sc01337.1.g00160.1.sm.mk, Zpz_sc01521.1.g00080.1.sm.mkhc, Zpz_sc00900.1.g00280.1.am.mkhc, Zpz_sc00829.1.g00080.1.am.mk, Zpz_sc00851.1.g00220.1.sm.mkhc, Zpz_sc03539.1.g00080.1.am.mk, Zpz_sc00844.1.g00170.1.sm.mkhc, Zpz_sc00263.1.g00420.1.sm.mk, Zpz_sc00172.1.g00400.1.am.mk, Zpz_sc01736.1.g00090.1.am.mk, Zpz_sc00385.1.g00180.1.sm.mk, Zpz_sc00267.1.g00380.1.am.mkhc, Zpz_sc00420.1.g00180.1.sm.mk, Zpz_sc00004.1.g00340.1.sm.mkhc, Zpz_sc00687.1.g00310.1.sm.mk, Zpz_sc02658.1.g00070.1.sm.mk, Zpz_sc00035.1.g00460.1.am.mkhc,
Zpz_sc02544.1.g00030.1.am.mk, Zpz_sc00645.1.g00050.1.sm.mkhc, Zpz_sc00307.1.g00050.1.am.mk, Zpz_sc00438.1.g00210.1.sm.mkhc, Zpz_sc00274.1.g00120.1.sm.mkhc, Zpz_sc00633.1.g00230.1.sm.mk, Zpz_sc00116.1.g00080.1.sm.mkhc, Zpz_sc02016.1.g00020.1.sm.mkhc, Zpz_sc00221.1.g00270.1.sm.mkhc, Zpz_sc00192.1.g00150.1.sm.mk, Zpz_sc00644.1.g00190.1.sm.mk, Zpz_sc00164.1.g00480.1.am.mk, Zpz_sc01341.1.g00020.1.sm.mk, Zpz_sc03046.1.g00030.1.sm.mkhc, Zpz_sc00168.1.g00100.1.sm.mkhc, Zpz_sc01188.1.g00160.1.am.mk, Zpz_sc00645.1.g00280.1.sm.mk, Zpz_sc00562.1.g00160.1.am.mk, Zpz_sc01885.1.g00020.1.sm.mkhc, Zpz_sc03187.1.g00070.1.am.mkhc, Zpz_sc01723.1.g00100.1.sm.mk, Zpz_sc00124.1.g00650.1.sm.mkhc, Zpz_sc01790.1.g00030.1.am.mk, Zpz_sc00497.1.g00090.1.sm.mk, Zpz_sc03047.1.g00040.1.sm.mk,
Zpz_sc01677.1.g00050.1.sm.mkhc, Zpz_sc04732.1.g00020.1.am.mk, Zpz_sc00620.1.g00140.1.sm.mk, Zpz_sc02843.1.g00020.1.am.mkhc, Zpz_sc00499.1.g00260.1.am.mk, Zpz_sc02214.1.g00030.1.sm.mk, Zpz_sc00120.1.g00030.1.am.mk, Zpz_sc01112.1.g00010.1.am.mk, Zpz_sc00068.1.g00400.1.sm.mkhc, Zpz_sc00556.1.g00170.1.sm.mk, Zpz_sc00633.1.g00090.1.sm.mk, Zpz_sc01129.1.g00150.1.am.mk, Zpz_sc00652.1.g00110.1.am.mkhc, Zpz_sc00149.1.g00550.1.am.mk, Zpz_sc00902.1.g00070.1.am.mk, Zpz_sc00170.1.g00040.1.am.mk, Zpz_sc02475.1.g00100.1.sm.mk, Zpz_sc00232.1.g00480.1.sm.mkhc, Zpz_sc00522.1.g00020.1.sm.mk, Zpz_sc00001.1.g00670.1.sm.mkhc, Zpz_sc01531.1.g00030.1.am.mk
